Hydrogen sulfide biosynthesis in Paracoccus aestuariivivens

Class: Sulfur metabolism. Proteins placed by automatic annotation (unreviewed entries).

Sub-pathway: sulfite from sulfate
Step 1 of 3: sulfate adenylyltransferase (EC 2.7.7.4). Genes: cysD (GL286_03830, A0A6L6J6R8)
  sulfate + ATP + H(+) = adenosine 5'-phosphosulfate + diphosphate [RHEA:18133]
Step 1 of 3: sulfate adenylyltransferase (EC 2.7.7.4); adenylyl-sulfate kinase (EC 2.7.1.25). Genes: cysC (GL286_00590, A0A6L6J2C2), cysN (GL286_03835, A0A6L6J5P1)
  sulfate + ATP + H(+) = adenosine 5'-phosphosulfate + diphosphate [RHEA:18133]
  adenosine 5'-phosphosulfate + ATP = 3'-phosphoadenylyl sulfate + ADP + H(+) [RHEA:24152]
